Organism: Mus musculus (translated from human by orthology)
Evidence: text mining, prediction, high-throughput screens or automatic expansion of pathway diagrams; not curated as such by hand

Text-mined or predicted regulation:
E2f4 (Transcription factor E2F4) regulates transcription of [this gene product] [ARACNe-GTEx, HTRIdb, PAZAR, DoRothEA confidence D; PMID 17531812]
Transcription factors without a cited paper, each regulates transcription of [this gene product]: Egr1, Gata2, Hnf4a, Stat1 [PAZAR, DoRothEA confidence D]; Elk1 [HOCOMOCO, JASPAR, ReMap, DoRothEA confidence C]; Ets1 [JASPAR, PAZAR, DoRothEA confidence C]; Gabpa [ENCODE-proximal]; Tp53 [ARACNe-GTEx, PAZAR, DoRothEA confidence D]; Zbtb11 [ReMap, DoRothEA confidence D]

Target: Exosc4
Identifier: Q921I9
Protein name: Exosome complex component RRP41